Organism: Citrus clementina
Source: MapMan bin assignment (PLAZA 5.0)

Genes assigned to this bin (1):
- LOC18040459 (pentatricopeptide repeat-containing protein At3g09040, mitochondrial)

MapMan bin: RNA processing > organelle machinery > RNA modification > C-to-U RNA editing > PPR-type RNA editing factor activities > RNA editing factor (MEF12)
Identifier: 16.11.3.3.4.10
Parent bin: RNA processing > organelle machinery > RNA modification > C-to-U RNA editing > PPR-type RNA editing factor activities
